Reactions with no subsystem in Thiomicrospira aerophila AL3
Subsystem of EMBL GEMs Thiomicrospira aerophila AL3, a genome-scale metabolic model of Thiomicrospira aerophila AL3. It holds 7 reactions and 7 genes.

reaction | equation | compartment | EC | gene rule | PMID
Alcohol dehydrogenase (propanol) | NAD+ + 1-Propanol ⇌ H+ + NADH + Propanal | cytosol | 1.1.1.202 | WP_006459665.1 | -
CYSS2 | O-Acetyl-L-serine + Thiosulfate → Acetate + S-Sulfo-L-cysteine | cytosol | 2.5.1.47 | WP_006460340.1 | -
NAD(P)H-flavin oxidoreductase | Reduced FMN + NADP+ → FMN + H+ + NADPH | cytosol | 1.5.1.39 | WP_006460026.1 | -
Glutaredoxin reductase | Glutaredoxin (oxidized) + 2 Reduced glutathione → Glutaredoxin (reduced) + Oxidized glutathione | cytosol | 1.8.4.2 | WP_006459466.1 or WP_006459512.1 | -
Hydroxymethylglutaryl CoA synthase (ir) | Acetoacetyl-CoA + Acetyl-CoA + H2O → CoA + H+ + Hydroxymethylglutaryl CoA | cytosol | 2.3.3.10 | WP_006460882.1 | -
Hydroxymethylglutaryl CoA reductase (ir) | 2 H+ + 2 NADPH + Hydroxymethylglutaryl CoA → CoA + 2 NADP+ + R Mevalonate | cytosol | 1.1.1.34 | WP_006460884.1 | -
Biomass reaction | 0.000215957 10-Formyltetrahydrofolate + 0.497466 L-Alanine + 0.000215957 S-Adenosyl-L-methionine + 0.286451 L-Arginine + 0.233442 L-Asparagine + 0.233442 L-Aspartate + 52.4155 ATP + 0.00504062 Calcium + 0.00504062 Chloride + 0.000557809 CoA + 9.68419e-05 Co2+ + 0.129292 CTP + 0.000686609 Cu2+ + 0.0886878 L-Cysteine + 0.0253397 DATP + 0.0261638 DCTP + 0.0261638 DGTP + 0.0253397 DTTP + 0.000215957 FAD + 0.00650293 Fe2+ + 0.00756142 Fe3+ + 0.254849 L-Glutamine + 0.254849 L-Glutamate + 0.59329 Glycine + 0.208303 GTP + 47.0666 H2O + 0.0917461 L-Histidine + 0.281354 L-Isoleucine + 0.189029 Potassium + 0.436303 L-Leucine + 0.332324 L-Lysine + 0.148832 L-Methionine + 0.00840103 Magnesium + 0.000215957 5,10-Methylenetetrahydrofolate + 0.000669178 Mn2+ + 9.68419e-05 Menaquinol 8 + 0.00177318 NAD+ + 0.000432883 NADP+ + 0.179414 L-Phenylalanine + 0.214074 L-Proline + 0.000215957 Pyridoxal 5'-phosphate + 0.000215957 Riboflavin + 0.208977 L-Serine + 0.004201 Sulfate + 0.000215957 5,6,7,8-Tetrahydrofolate + 0.000215957 Thiamine diphosphate + 0.245675 L-Threonine + 0.0550478 L-Tryptophan + 0.133541 L-Tyrosine + 0.0968419 Undecaprenyl-diphospho-N-acetylmuramoyl-(N-acetylglucosamine)-L-ala-D-glu-meso-2,6-diaminopimeloyl-D-ala-D-ala + 0.139553 UTP + 0.409798 L-Valine + 0.000330231 Zinc → 52.2462 ADP + 52.2462 H+ + 52.242 Phosphate + 0.749462 Diphosphate | cytosol | - | - | -

Genes: WP_006459665.1, WP_006460340.1, WP_006460026.1, WP_006459466.1, WP_006459512.1, WP_006460884.1, WP_006460882.1